# Aminoacyl-tRNA biosynthesis - Bacillus xiamenensis
KEGG pathway bxi00970
Organism: Bacillus xiamenensis (Prokaryotes > Bacteria > Bacilli > Bacillus)
Derived from the reference map by orthology, which does not show that the pathway is active here.
Class: Genetic Information Processing > Translation

## Reactions
L-Tyrosine => L-Tyrosyl-tRNA(Tyr). ATP + L-Tyrosine + tRNA(Tyr) <=> AMP + Diphosphate + L-Tyrosyl-tRNA(Tyr) (R02918, EC 6.1.1.1). Catalysed by tyrosyl-tRNA synthetase: BK049_13945.
L-Alanine => L-Alanyl-tRNA. ATP + L-Alanine + tRNA(Ala) <=> AMP + Diphosphate + L-Alanyl-tRNA (R03038, EC 6.1.1.7). Catalysed by alanyl-tRNA synthetase: BK049_15085.
L-Arginine => L-Arginyl-tRNA(Arg). ATP + L-Arginine + tRNA(Arg) <=> AMP + Diphosphate + L-Arginyl-tRNA(Arg) (R03646, EC 6.1.1.19). Catalysed by arginyl-tRNA synthetase: BK049_10015.
L-Asparagine => L-Asparaginyl-tRNA(Asn). ATP + L-Asparagine + tRNA(Asn) <=> AMP + Diphosphate + L-Asparaginyl-tRNA(Asn) (R03648, EC 6.1.1.22). Catalysed by asparaginyl-tRNA synthetase: BK049_17090.
L-Asparaginyl-tRNA(Asn) => L-Aspartyl-tRNA(Asn). L-Asparaginyl-tRNA(Asn) + L-Glutamate + Orthophosphate + ADP <=> L-Aspartyl-tRNA(Asn) + L-Glutamine + ATP + H2O (R04212, EC 6.3.5.6). Catalysed by aspartyl-tRNA(Asn)/glutamyl-tRNA(Gln) amidotransferase subunit A: gatA (BK049_04645); aspartyl-tRNA(Asn)/glutamyl-tRNA(Gln) amidotransferase subunit B: BK049_04640; aspartyl-tRNA(Asn)/glutamyl-tRNA(Gln) amidotransferase subunit C: BK049_04650.
L-Cysteine => L-Cysteinyl-tRNA(Cys). ATP + L-Cysteine + tRNA(Cys) <=> AMP + Diphosphate + L-Cysteinyl-tRNA(Cys) (R03650, EC 6.1.1.16). Catalysed by cysteinyl-tRNA synthetase: BK049_07605.
L-Glutamate => L-Glutamyl-tRNA(Gln). ATP + L-Glutamate + tRNA(Gln) <=> AMP + Diphosphate + L-Glutamyl-tRNA(Gln) (R03651, EC 6.1.1.24). Catalysed by nondiscriminating glutamyl-tRNA synthetase: BK049_07615.
Glutaminyl-tRNA => L-Glutamyl-tRNA(Gln). Glutaminyl-tRNA + L-Glutamate + Orthophosphate + ADP <=> L-Glutamyl-tRNA(Gln) + L-Glutamine + ATP + H2O (R03905, EC 6.3.5.7). Catalysed by aspartyl-tRNA(Asn)/glutamyl-tRNA(Gln) amidotransferase subunit A: gatA; aspartyl-tRNA(Asn)/glutamyl-tRNA(Gln) amidotransferase subunit B: BK049_04640; aspartyl-tRNA(Asn)/glutamyl-tRNA(Gln) amidotransferase subunit C: BK049_04650.
Glycine => Glycyl-tRNA(Gly). ATP + Glycine + tRNA(Gly) <=> AMP + Diphosphate + Glycyl-tRNA(Gly) (R03654, EC 6.1.1.14). Catalysed by glycyl-tRNA synthetase alpha chain: BK049_15645; glycyl-tRNA synthetase beta chain: BK049_15650.
L-Histidine => L-Histidyl-tRNA(His). ATP + L-Histidine + tRNA(His) <=> AMP + Diphosphate + L-Histidyl-tRNA(His) (R03655, EC 6.1.1.21). Catalysed by histidyl-tRNA synthetase: BK049_14995.
L-Isoleucine => L-Isoleucyl-tRNA(Ile). ATP + L-Isoleucine + tRNA(Ile) <=> AMP + Diphosphate + L-Isoleucyl-tRNA(Ile) (R03656, EC 6.1.1.5). Catalysed by isoleucyl-tRNA synthetase: BK049_00865.
L-Leucine => L-Leucyl-tRNA. ATP + L-Leucine + tRNA(Leu) <=> AMP + Diphosphate + L-Leucyl-tRNA (R03657, EC 6.1.1.4). Catalysed by leucyl-tRNA synthetase: BK049_13695.
L-Lysine => L-Lysyl-tRNA. ATP + L-Lysine + tRNA(Lys) <=> AMP + Diphosphate + L-Lysyl-tRNA (R03658, EC 6.1.1.6). Catalysed by lysyl-tRNA synthetase, class II: BK049_07740.
L-Methionine => L-Methionyl-tRNA. ATP + L-Methionine + tRNA(Met) <=> AMP + Diphosphate + L-Methionyl-tRNA (R03659, EC 6.1.1.10). Catalysed by methionyl-tRNA synthetase: BK049_07970.
L-Methionyl-tRNA + 10-Formyltetrahydrofolate <=> Tetrahydrofolate + N-Formylmethionyl-tRNA (R03940, EC 2.1.2.9). Catalysed by methionyl-tRNA formyltransferase: BK049_00715.
L-Phenylalanine => L-Phenylalanyl-tRNA(Phe). ATP + L-Phenylalanine + tRNA(Phe) <=> AMP + Diphosphate + L-Phenylalanyl-tRNA(Phe) (R03660, EC 6.1.1.20). Catalysed by phenylalanyl-tRNA synthetase alpha chain: BK049_14390; phenylalanyl-tRNA synthetase beta chain: BK049_14395.
L-Proline => L-Prolyl-tRNA(Pro). ATP + L-Proline + tRNA(Pro) <=> AMP + Diphosphate + L-Prolyl-tRNA(Pro) (R03661, EC 6.1.1.15). Catalysed by prolyl-tRNA synthetase: BK049_00295, BK049_06985.
L-Serine => L-Seryl-tRNA(Ser). ATP + L-Serine + tRNA(Ser) <=> AMP + Diphosphate + L-Seryl-tRNA(Ser) (R03662, EC 6.1.1.11). Catalysed by seryl-tRNA synthetase: BK049_08195.
L-Threonine => L-Threonyl-tRNA(Thr). ATP + L-Threonine + tRNA(Thr) <=> AMP + Diphosphate + L-Threonyl-tRNA(Thr) (R03663, EC 6.1.1.3). Catalysed by threonyl-tRNA synthetase: BK049_14325.
L-Tryptophan => L-Tryptophanyl-tRNA(Trp). ATP + L-Tryptophan + tRNA(Trp) <=> AMP + Diphosphate + L-Tryptophanyl-tRNA(Trp) (R03664, EC 6.1.1.2). Catalysed by tryptophanyl-tRNA synthetase: BK049_02545.
L-Valine => L-Valyl-tRNA(Val). ATP + L-Valine + tRNA(Val) <=> AMP + Diphosphate + L-Valyl-tRNA(Val) (R03665, EC 6.1.1.9). Catalysed by valyl-tRNA synthetase: BK049_14745.
L-Aspartate => L-Aspartyl-tRNA(Asp). tRNA(Asp) + L-Aspartate + ATP <=> L-Aspartyl-tRNA(Asp) + Diphosphate + AMP (R05577, EC 6.1.1.12). Catalysed by aspartyl-tRNA synthetase: BK049_15000.
L-Glutamate => L-Glutamyl-tRNA(Glu). tRNA(Glu) + L-Glutamate + ATP <=> L-Glutamyl-tRNA(Glu) + Diphosphate + AMP (R05578, EC 6.1.1.24). Catalysed by nondiscriminating glutamyl-tRNA synthetase: BK049_07615.
L-Serine => L-Seryl-tRNA(Sec). ATP + L-Serine + tRNA(Sec) <=> AMP + Diphosphate + L-Seryl-tRNA(Sec) (R08218, EC 6.1.1.11). Catalysed by seryl-tRNA synthetase: BK049_08195.

## Other genes on the map
BK049_07680: tRNA-Ala [K14218]
BK049_08055: tRNA-Ala [K14218]
BK049_08250: tRNA-Ala [K14218]
BK049_13240: tRNA-Ala [K14218]
BK049_13355: tRNA-Ala [K14218]
BK049_05375: tRNA-Arg [K14219]
BK049_07690: tRNA-Arg [K14219]
BK049_11300: tRNA-Arg [K14219]
BK049_13345: tRNA-Arg [K14219]
BK049_14560: tRNA-Arg [K14219]
BK049_03850: tRNA-Asn [K14220]
BK049_05575: tRNA-Asn [K14220]
BK049_07245: tRNA-Asn [K14220]
BK049_13405: tRNA-Asn [K14220]
BK049_03825: tRNA-Asp [K14221]
BK049_05345: tRNA-Asp [K14221]
BK049_08535: tRNA-Asp [K14221]
BK049_13380: tRNA-Asp [K14221]
BK049_03785: tRNA-Cys [K14222]
BK049_03795: tRNA-Gln [K14223]
BK049_05560: tRNA-Gln [K14223]
BK049_07155: tRNA-Gln [K14223]
BK049_15895: tRNA-Gln [K14223]
BK049_03840: tRNA-Glu [K14224]
BK049_05565: tRNA-Glu [K14224]
BK049_07175: tRNA-Glu [K14224]
BK049_07835: tRNA-Glu [K14224]
BK049_08530: tRNA-Glu [K14224]
BK049_13415: tRNA-Glu [K14224]
BK049_03665: tRNA-Gly [K14225]
BK049_03790: tRNA-Gly [K14225]
BK049_05370: tRNA-Gly [K14225]
BK049_07700: tRNA-Gly [K14225]
BK049_13335: tRNA-Gly [K14225]
BK049_13395: tRNA-Gly [K14225]
BK049_03800: tRNA-His [K14226]
BK049_13390: tRNA-His [K14226]
BK049_08060: tRNA-Ile [K14227]
BK049_08255: tRNA-Ile [K14227]
BK049_13400: tRNA-Ile [K14227]
BK049_03775: tRNA-Leu [K14228]
BK049_03780: tRNA-Leu [K14228]
BK049_05545: tRNA-Leu [K14228]
BK049_05550: tRNA-Leu [K14228]
BK049_07695: tRNA-Leu [K14228]
BK049_07705: tRNA-Leu [K14228]
BK049_13330: tRNA-Leu [K14228]
BK049_13340: tRNA-Leu [K14228]
BK049_05555: tRNA-Lys [K14229]
BK049_07710: tRNA-Lys [K14229]
BK049_08525: tRNA-Lys [K14229]
BK049_13325: tRNA-Lys [K14229]
BK049_03830: tRNA-Met [K14230]
BK049_05350: tRNA-Met [K14230]
BK049_07840: tRNA-Met [K14230]
BK049_13360: tRNA-Met [K14230]
BK049_13365: tRNA-Met [K14230]
BK049_13375: tRNA-Met [K14230]
BK049_03820: tRNA-Phe [K14231]
BK049_08540: tRNA-Phe [K14231]
BK049_13385: tRNA-Phe [K14231]
BK049_07685: tRNA-Pro [K14232]
BK049_13350: tRNA-Pro [K14232]
BK049_03845: tRNA-Ser [K14233]
BK049_05570: tRNA-Ser [K14233]
BK049_08125: tRNA-Ser [K14233]
BK049_13370: tRNA-Ser [K14233]
BK049_13410: tRNA-Ser [K14233]
BK049_03815: tRNA-Thr [K14234]
BK049_07165: tRNA-Thr [K14234]
BK049_07240: tRNA-Thr [K14234]
BK049_07715: tRNA-Thr [K14234]
BK049_13320: tRNA-Thr [K14234]
BK049_03805: tRNA-Trp [K14235]
BK049_03810: tRNA-Tyr [K14236]
BK049_07160: tRNA-Tyr [K14236]
BK049_02300: tRNA-Val [K14237]
BK049_03835: tRNA-Val [K14237]
BK049_07170: tRNA-Val [K14237]
BK049_07720: tRNA-Val [K14237]
BK049_13315: tRNA-Val [K14237]
